vitamin E biosynthesis (tocotrienols)

Organism: Phyllostachys edulis
Source: MosobambooCyc enzyme list, placed on PMN pathways by enzyme name (computationally predicted pathway/genome database)

Steps:
1. geranylgeranyl diphosphate + homogentisate + H+ => diphosphate + 2-methyl-6-geranylgeranyl-1,4-benzoquinol + CO2 (EC 2.5.1.116; RXN-14929)
   enzyme: homogentisate geranylgeranyl transferase, encoded by PH02Gene13863
2. 2-methyl-6-geranylgeranyl-1,4-benzoquinol => δ-tocotrienol (EC 5.5.1.24; RXN-14921)
   enzyme: delta-tocotrienol cyclase, encoded by PH02Gene45962
3. S-adenosyl-L-methionine + δ-tocotrienol => S-adenosyl-L-homocysteine + β-tocotrienol + H+ (EC 2.1.1.95; RXN-14919)
   enzyme: delta-tocotrienol methyltransferase, encoded by PH02Gene22059, PH02Gene49298, PH02Gene25376, PH02Gene32532, PH02Gene01904, PH02Gene51163
4. S-adenosyl-L-methionine + 2-methyl-6-geranylgeranyl-1,4-benzoquinol => S-adenosyl-L-homocysteine + 2,3-dimethyl-6-geranylgeranyl-1,4-benzoquinol + H+ (EC 2.1.1.295; RXN-14917)
   enzyme: 2-methyl-6-geranylgeranyl-1,4-benzoquinol methyltransferase, encoded by PH02Gene20295, PH02Gene07593, PH02Gene37252
   follows step 1
5. 2,3-dimethyl-6-geranylgeranyl-1,4-benzoquinol => γ-tocotrienol (EC 5.5.1.24; RXN-14922)
   enzyme: gamma-tocotrienol cyclase, encoded by PH02Gene45962
6. S-adenosyl-L-methionine + γ-tocotrienol => S-adenosyl-L-homocysteine + α-tocotrienol + H+ (EC 2.1.1.95; RXN-14918)
   enzyme: gamma-tocotrienol methyltransferase, encoded by PH02Gene22059, PH02Gene49298, PH02Gene25376, PH02Gene32532, PH02Gene01904, PH02Gene51163

Genes (11): PH02Gene13863, PH02Gene45962, PH02Gene22059, PH02Gene49298, PH02Gene25376, PH02Gene32532, PH02Gene01904, PH02Gene51163, PH02Gene20295, PH02Gene07593, PH02Gene37252

Identifier: PWY-7436
Synonyms: tocotrienol biosynthesis
Pathway class: Quinol and Quinone Biosynthesis; Vitamin Biosynthesis
Linked pathways: geranylgeranyl diphosphate -> geranylgeranyl diphosphate biosynthesis; homogentisate -> L-phenylalanine biosynthesis III (cytosolic, plants) -> 4-hydroxyphenylpyruvate biosynthesis
Evidence in the reference record: experimental
References: PMID 8827691, 23733887, 12897790, 8464850, 21223386, 22763462, 18810749, 17110122, 526275

Summary (from the reference record of this pathway):
The term vitamin E (tocochromenols) is a collective term for the eight forms of tocotrienols and tocopherols, each existing as α, β, γ, and δ species. Structurally tocotrienols and tocopherols differ only in the degree of unsaturation of their side-chain. The tocotrienol chain comprises three trans-double bonds, whereas the tocopherol chain is fully saturated. In addition, the α, β, γ, and δ species of both compound groups vary in the methylation pattern of the chromanol ring [PMID 12897790]. The tocotrienols are mostly found in monocots and a few dicots [PMID 17110122] whereas tocopherols are wider spread in the plant kingdom and dominate in the dicots [PMID 8827691]. Tocotrienols are known as potent antioxidant and because of that have been appreciated for their nutritive value in human food and animal fodder [PMID 8464850]. Moreover, health-promoting assets of tocotrienols such as anticancer properties [PMID 22095072] made this compound group commercially interesting as nutraceuticals. The biosynthetic pathway of tocotrienols (this pathway) only differs in one step from the biosynthesis of tocopherols (see vitamin E biosynthesis (tocopherols)). The first committed step of the pathway catalyzed by the homogentisate geranylgeranyl transferase (HGGT) is characterized by the high acceptance of geranylgeranyl diphosphate over the similar phytyl diphosphate which leads the way into tocopherol biosynthesis [PMID 12897790, 21223386]. All other enzymes after this step, i.e. tocopherol cyclases [PMID 18810749, 23733887] and tocopherol methyltransferases [PMID 22763462] can work with either one of the precursors and produce either tocotrienols, tocopherols or a mixture of both. This could also be demonstrated by introducing barley HGGT to species which do not produce tocotrienols, e.g. Arabidopsis, corn and tobacco. As a result of the transformation the transgenic plants produced predominantly tocotrienols and enhanced the overall production of vitamin E in those species [PMID 12897790, 21223386, 18810749, 526275].
